EIF5A hypusination in Oryza nivara

Class: Protein modification. Proteins placed by automatic annotation (unreviewed entries).

Member: deoxyhypusine monooxygenase (EC 1.14.99.29). Genes: ONIVA12G03520 (A0A0E0J745), ONIVA12G18470 (A0A0E0JCQ7)
  [eIF5A protein]-deoxyhypusine + AH2 + O2 = [eIF5A protein]-hypusine + A + H2O [RHEA:14101]
